Pantothenate and CoA biosynthesis - Phytophthora infestans
KEGG pathway pif00770
Organism: Phytophthora infestans (Eukaryotes > Protists > Stramenopiles > Oomycetes)
Genes are placed on KEGG's reference pathway by orthology. The organism may not use every step.
Class: Metabolism > Metabolism of cofactors and vitamins

## Pantothenate biosynthesis, 2-oxoisovalerate/spermine => pantothenate (module M00913, partly present)
(1) 3-Methyl-2-oxobutanoic acid => 2-Dehydropantoate. 5,10-Methylenetetrahydrofolate + 3-Methyl-2-oxobutanoic acid + H2O <=> Tetrahydrofolate + 2-Dehydropantoate (R01226, EC 2.1.2.11). Catalysed by 3-methyl-2-oxobutanoate hydroxymethyltransferase: PITG_08669.
(2) 2-Dehydropantoate <=> (R)-Pantoate. (R)-Pantoate + NADP+ <=> 2-Dehydropantoate + NADPH + H+ (R02472, EC 1.1.1.169). Catalysed by 2-dehydropantoate 2-reductase: PITG_08805.
(3) New starting compound: Spermine => 3-Aminopropanal. Spermine + Oxygen + H2O <=> Spermidine + 3-Aminopropanal + Hydrogen peroxide (R09076, EC 1.5.3.17). Catalysed by polyamine oxidase: PITG_04877.
(4) 3-Aminopropanal => beta-Alanine. 3-Aminopropanal + NAD+ + H2O <=> beta-Alanine + NADH + H+ (R00904, EC 1.2.1.3). Catalysed by aldehyde dehydrogenase (NAD+): PITG_01253, PITG_10940, PITG_11229, PITG_11605, PITG_18012.
(5) (R)-Pantoate + beta-Alanine => Pantothenate. ATP + (R)-Pantoate + beta-Alanine <=> AMP + Diphosphate + Pantothenate (R02473, EC 6.3.2.1). Catalysed by pantoate--beta-alanine ligase: PITG_10519.

## Coenzyme A biosynthesis, pantothenate => CoA (module M00120, partly present)
(1) Pantothenate => D-4'-Phosphopantothenate. ATP + Pantothenate <=> ADP + D-4'-Phosphopantothenate (R03018, EC 2.7.1.33). Catalysed by type II pantothenate kinase: PITG_04715, PITG_11733, PITG_19364.
(2) D-4'-Phosphopantothenate => (R)-4'-Phosphopantothenoyl-L-cysteine. ATP + D-4'-Phosphopantothenate + L-Cysteine <=> AMP + Diphosphate + (R)-4'-Phosphopantothenoyl-L-cysteine (R04230, EC 6.3.2.51). Catalysed by phosphopantothenate---cysteine ligase (ATP): PITG_16385.
(3) (R)-4'-Phosphopantothenoyl-L-cysteine => Pantetheine 4'-phosphate. (R)-4'-Phosphopantothenoyl-L-cysteine <=> Pantetheine 4'-phosphate + CO2 (R03269, EC 4.1.1.36). Catalysed by phosphopantothenoylcysteine decarboxylase: PITG_03499.
(4) Pantetheine 4'-phosphate <=> Dephospho-CoA. Reaction R03035. No gene is listed for this step.
(5) Dephospho-CoA => CoA. ATP + Dephospho-CoA <=> ADP + CoA (R00130, EC 2.7.1.24). Catalysed by dephospho-CoA kinase: PITG_01235.

## Further reactions
* L-Valine <=> 3-Methyl-2-oxobutanoic acid. L-Valine + 2-Oxoglutarate <=> 3-Methyl-2-oxobutanoic acid + L-Glutamate (R01214, EC 2.6.1.42). Catalysed by branched-chain amino acid aminotransferase: PITG_15449.
* CoA + Apo-[acyl-carrier protein] => Acyl-carrier protein + Adenosine 3',5'-bisphosphate. CoA + Apo-[acyl-carrier protein] <=> Adenosine 3',5'-bisphosphate + Acyl-carrier protein (R01625, EC 2.7.8.7, 2.7.8.-). Catalysed by holo-[acyl-carrier protein] synthase: PITG_16806; 4'-phosphopantetheinyl transferase: PITG_09797.
* Pyruvate => (S)-2-Acetolactate. (S)-2-Acetolactate + CO2 <=> 2 Pyruvate (R00226, EC 2.2.1.6). Catalysed by acetolactate synthase I/II/III large subunit: PITG_02740.
* (S)-2-Acetolactate => (R)-2,3-Dihydroxy-3-methylbutanoate. (R)-2,3-Dihydroxy-3-methylbutanoate + NADP+ <=> (S)-2-Acetolactate + NADPH + H+ (R04439, EC 1.1.1.86). Catalysed by ketol-acid reductoisomerase: PITG_02925.
* (R)-2,3-Dihydroxy-3-methylbutanoate => 3-Methyl-2-oxobutanoic acid. (R)-2,3-Dihydroxy-3-methylbutanoate <=> 3-Methyl-2-oxobutanoic acid + H2O (R04441, EC 4.2.1.9). Catalysed by dihydroxy-acid dehydratase: PITG_20759, PITG_22685.
* Pantetheine => Pantetheine 4'-phosphate. ATP + Pantetheine <=> ADP + Pantetheine 4'-phosphate (R02971, EC 2.7.1.33). Catalysed by type II pantothenate kinase: PITG_04715, PITG_11733, PITG_19364.
* N-((R)-Pantothenoyl)-L-cysteine => (R)-4'-Phosphopantothenoyl-L-cysteine. ATP + N-((R)-Pantothenoyl)-L-cysteine <=> ADP + (R)-4'-Phosphopantothenoyl-L-cysteine (R04391, EC 2.7.1.33). Catalysed by type II pantothenate kinase: PITG_04715, PITG_11733, PITG_19364.
